Organism: Danio rerio

Ligands in cell-cell communication lists:
1. clcf1: listed by CellChatDB; LIFR signalling; secreted signaling; KEGG: mmu04060
2. m17: listed by CellChatDB; LIFR signalling; secreted signaling; KEGG: mmu04060

Receptor: cntfr+osmr